One subsystem of EMBL GEMs Intrasporangium calvum DSM 43043, a genome-scale metabolic model of Intrasporangium calvum DSM 43043: 19 reactions and 17 genes.
The model file names no subsystems; reactions are grouped by the subsystem or pathway that their identifiers have in BiGG, VMH, KEGG or MetaCyc, so a group may be only a fragment of its pathway.

reaction | equation | compartment | EC | gene rule | PMID
Homoserine O trans acetylase | Acetyl-CoA + L-Homoserine <=> CoA + O Acetyl L homoserine | cytosol | 2.3.1.31 | WP_013492334.1 | -
O acetylhomoserine  thiol  lyase | Hydrogen sulfide + O Acetyl L homoserine => Acetate + H+ + L-Homocysteine | cytosol | 2.5.1.49 | - | -
Adenosylhomocysteinase | S-Adenosyl-L-homocysteine + H2O <=> Adenosine + L-Homocysteine | cytosol | 3.3.1.1 | WP_013493330.1 | -
Cystathionine beta synthase | L-Homocysteine + L-Serine => L-Cystathionine + H2O | cytosol | 4.2.1.22 | WP_013491784.1 | -
Cystathionine g lyase | L-Cystathionine + H2O => 2-Oxobutanoate + L-Cysteine + Ammonium | cytosol | 4.4.1.1 | WP_013493147.1 | -
O-succinylhomoserine lyase (L-cysteine) | L-Cysteine + O-Succinyl-L-homoserine => L-Cystathionine + H+ + Succinate | cytosol | 2.5.1.48 | WP_013493147.1 or (WP_013491832.1 and WP_013492873.1) | -
Cystathionine b-lyase | L-Cystathionine + H2O => L-Homocysteine + Ammonium + Pyruvate | cytosol | 4.4.1.8 | WP_013492104.1 or WP_013492330.1 | -
Homocysteine S-methyltransferase | S-Adenosyl-L-methionine + L-Homocysteine => S-Adenosyl-L-homocysteine + H+ + L-Methionine | cytosol | 2.1.1.10 | WP_013491525.1 | -
Methionine adenosyltransferase | ATP + H2O + L-Methionine => S-Adenosyl-L-methionine + Phosphate + Diphosphate | cytosol | 2.5.1.6 | WP_013492440.1 | -
Methionine g lyase | H2O + L-Methionine => 2-Oxobutanoate + Ammonium + Methanethiol | cytosol | 4.4.1.11 | WP_013494102.1 | -
Methionine oxidation (spontaneous) | Hydrogen peroxide + L-Methionine => H2O + L-Methionine Sulfoxide | cytosol | - | none (spontaneous) | -
L-methionine-S-oxide reductase | L-Methionine Sulfoxide + Reduced thioredoxin => H2O + L-Methionine + Oxidized thioredoxin | cytosol | 1.8.4.14 | (WP_013491243.1 and WP_013491831.1) or (WP_013491831.1 and WP_013492136.1) or (WP_013491831.1 and WP_013494418.1) | -
Methionine oxidation 2 (spontaneous) | Hydrogen peroxide + L-Methionine => H2O + L-methionine-R-sulfoxide | cytosol | - | none (spontaneous) | -
L-methionine-R-sulfoxide reductase | L-methionine-R-sulfoxide + Reduced thioredoxin => H2O + L-Methionine + Oxidized thioredoxin | cytosol | 1.8.4.14 | WP_013492731.1 | -
Methionine synthase | 5-Methyltetrahydrofolate + L-Homocysteine => H+ + L-Methionine + 5,6,7,8-Tetrahydrofolate | cytosol | 2.1.1.13 | WP_083807976.1 | -
METS | 5-Methyltetrahydrofolate + L-Homocysteine => L-Methionine + 5,6,7,8-Tetrahydrofolate | cytosol | 2.1.1.13 | WP_083807976.1 | -
Homoserine O-succinyltransferase | L-Homoserine + Succinyl-CoA => CoA + O-Succinyl-L-homoserine | cytosol | 2.3.1.46 | - | -
O-succinylhomoserine lyase (H2S) | Hydrogen sulfide + O-Succinyl-L-homoserine => H+ + L-Homocysteine + Succinate | cytosol | 2.5.1.48 | WP_013493147.1 | -
O succinylhomoserine lyase  elimination   reversible | H2O + O-Succinyl-L-homoserine => 2-Oxobutanoate + H+ + Ammonium + Succinate | cytosol | 4.2.99.9 | WP_013493147.1 or (WP_013491832.1 and WP_013492873.1) | -

Genes: WP_013493330.1, WP_013493147.1, WP_013492104.1, WP_013492330.1, WP_013491784.1, WP_013491525.1, WP_013492334.1, WP_013492440.1, WP_013494102.1, WP_083807976.1, WP_013491243.1, WP_013491831.1, WP_013492136.1, WP_013494418.1, WP_013492731.1, WP_013491832.1, WP_013492873.1

Subsystem: Methionine Metabolism